DUMP biosynthesis in Paraburkholderia fynbosensis

Class: Pyrimidine metabolism. Proteins placed by automatic annotation (unreviewed entries).

Sub-pathway: dUMP from dCTP (dUTP route)
Step 1 of 2: dCTP deaminase (EC 3.5.4.13). Genes: dcd (LMG27177_01287, A0A6J5FLP8)
  dCTP + H2O + H(+) = dUTP + NH4(+) [RHEA:22680]
Step 2 of 2: dUTP diphosphatase (EC 3.6.1.23). Genes: dut (LMG27177_00937, A0A6J5FM41)
  dUTP + H2O = dUMP + diphosphate + H(+) [RHEA:10248]
